Complex: Predicted complex AQP1-BOLL-DTX3L-HECTD2 and others
Organism: Homo sapiens
Complex Portal accession: CPX-20243

Components:
AQP1 (Aquaporin-1, UniProt P29972)
HECTD2 (Probable E3 ubiquitin-protein ligase HECTD2, UniProt Q5U5R9)
PLPP4 (Phospholipid phosphatase 4, UniProt Q5VZY2)
TIPARP (Protein mono-ADP-ribosyltransferase TIPARP, UniProt Q7Z3E1)
PARP9 (Protein mono-ADP-ribosyltransferase PARP9, UniProt Q8IXQ6)
BOLL (Protein boule-like, UniProt Q8N9W6)
DTX3L (E3 ubiquitin-protein ligase DTX3L, UniProt Q8TDB6)
RNF166 (E3 ubiquitin-protein ligase RNF166, UniProt Q96A37)
PARP12 (Protein mono-ADP-ribosyltransferase PARP12, UniProt Q9H0J9)
PARP11 (Protein mono-ADP-ribosyltransferase PARP11, UniProt Q9NR21)
RNF114 (E3 ubiquitin-protein ligase RNF114, UniProt Q9Y508)

hu.MAP: huMAP3_14741.1
Evidence: machine learning method evidence used in automatic assertion (ECO:0008004)